Clusters of the STRING functional association network
Organism: Pseudonocardia autotrophica

Mostly uncharacterized, incl. TraD/TraG, TraM recognition site, and Cro/C1-type HTH DNA-binding domain: OSY39300.1 (Hypothetical protein); OSY39301.1 (Hypothetical protein); OSY39302.1 (Hypothetical protein); OSY39303.1 (Hypothetical protein); OSY39304.1 (Hypothetical protein); OSY39305.1 (AAA-like domain protein); OSY39306.1 (TraM recognition site of TraD and TraG); OSY39307.1 (Hypothetical protein); OSY39308.1 (Hypothetical protein); OSY37457.1 (Hypothetical protein); OSY37458.1 (Hypothetical protein); OSY37459.1 (Hypothetical protein); OSY37460.1 (Hypothetical protein); OSY37461.1 (Hypothetical protein); OSY37462.1 (AAA-like domain protein); OSY37463.1 (TraM recognition site of TraD and TraG); OSY37464.1 (Hypothetical protein); OSY37465.1 (Hypothetical protein); OSY37466.1 (Hypothetical protein); OSY35990.1 (TraM recognition site of TraD and TraG); traI (Multifunctional conjugation protein TraI); xerD_6 (Tyrosine recombinase XerD); xerC_4 (Tyrosine recombinase XerC); OSY36005.1 (Hypothetical protein); OSY36006.1 (Hypothetical protein); OSY36007.1 (Hypothetical protein); OSY36008.1 (Hypothetical protein); OSY36009.1 (Hypothetical protein)
Mixed, incl. Cro/C1-type HTH DNA-binding domain, and TraD/TraG, TraM recognition site: OSY39300.1 (Hypothetical protein); OSY39301.1 (Hypothetical protein); OSY39302.1 (Hypothetical protein); OSY39303.1 (Hypothetical protein); OSY39304.1 (Hypothetical protein); OSY39305.1 (AAA-like domain protein); OSY39306.1 (TraM recognition site of TraD and TraG); OSY39307.1 (Hypothetical protein); OSY39308.1 (Hypothetical protein); OSY35990.1 (TraM recognition site of TraD and TraG); traI (Multifunctional conjugation protein TraI); xerD_6 (Tyrosine recombinase XerD); xerC_4 (Tyrosine recombinase XerC); OSY36005.1 (Hypothetical protein); OSY36006.1 (Hypothetical protein); OSY36007.1 (Hypothetical protein); OSY36008.1 (Hypothetical protein); OSY36009.1 (Hypothetical protein)
Mixed, incl. Cro/C1-type HTH DNA-binding domain, and Zinc finger: xerD_6 (Tyrosine recombinase XerD); xerC_4 (Tyrosine recombinase XerC); OSY36005.1 (Hypothetical protein); OSY36006.1 (Hypothetical protein); OSY36007.1 (Hypothetical protein); OSY36008.1 (Hypothetical protein)
Mixed, incl. Type IV secretory system Conjugative DNA transfer, and Inhibition of nitric oxide production: OSY39303.1 (Hypothetical protein); OSY39304.1 (Hypothetical protein); OSY39305.1 (AAA-like domain protein); OSY39306.1 (TraM recognition site of TraD and TraG); OSY39308.1 (Hypothetical protein)
Mixed, incl. Protein of unknown function DUF4913, and Type IV secretory system Conjugative DNA transfer: OSY37457.1 (Hypothetical protein); OSY37458.1 (Hypothetical protein); OSY37459.1 (Hypothetical protein); OSY37460.1 (Hypothetical protein); OSY37461.1 (Hypothetical protein); OSY37462.1 (AAA-like domain protein); OSY37463.1 (TraM recognition site of TraD and TraG); OSY37464.1 (Hypothetical protein); OSY37465.1 (Hypothetical protein); OSY37466.1 (Hypothetical protein)
Mixed, incl. Type IV secretory system Conjugative DNA transfer, and Inhibition of nitric oxide production: OSY37460.1 (Hypothetical protein); OSY37461.1 (Hypothetical protein); OSY37462.1 (AAA-like domain protein); OSY37463.1 (TraM recognition site of TraD and TraG); OSY37465.1 (Hypothetical protein)
Mostly uncharacterized, incl. Alkaline phosphatase PhoX, and Trypsin-like serine protease: OSY35032.1 (TraM recognition site of TraD and TraG); OSY35033.1 (Hypothetical protein); OSY35034.1 (Hypothetical protein); OSY35036.1 (Putative endopeptidase precursor); OSY35037.1 (AAA-like domain protein); OSY35038.1 (Hypothetical protein); OSY35039.1 (TrbL/VirB6 plasmid conjugal transfer protein); OSY35040.1 (Hypothetical protein); OSY35041.1 (Hypothetical protein); OSY35042.1 (Hypothetical protein); OSY35043.1 (Hypothetical protein); rpf2_3 (Resuscitation-promoting factor Rpf2 precursor); OSY35045.1 (Glycosyl hydrolases family 16); OSY35046.1 (CobQ/CobB/MinD/ParA nucleotide binding domain protein); OSY35047.1 (Hypothetical protein)
Mixed, incl. TraD/TraG, TraM recognition site, and NlpC/P60 family: OSY35032.1 (TraM recognition site of TraD and TraG); OSY35036.1 (Putative endopeptidase precursor); OSY35037.1 (AAA-like domain protein); OSY35038.1 (Hypothetical protein); OSY35039.1 (TrbL/VirB6 plasmid conjugal transfer protein)
Mixed, incl. Trypsin-like serine protease, and Cellulose biosynthesis protein BcsQ: OSY35042.1 (Hypothetical protein); OSY35043.1 (Hypothetical protein); rpf2_3 (Resuscitation-promoting factor Rpf2 precursor); OSY35045.1 (Glycosyl hydrolases family 16); OSY35046.1 (CobQ/CobB/MinD/ParA nucleotide binding domain protein); OSY35047.1 (Hypothetical protein)
Mixed, incl. TrwC relaxase, and Type IV secretion system protein TraG/VirD4: recD2_1 (ATP-dependent RecD-like DNA helicase); OSY35693.1 (Hypothetical protein); OSY35694.1 (Hypothetical protein); OSY35695.1 (Hypothetical protein); OSY35696.1 (Hypothetical protein); OSY35697.1 (Type IV secretory system Conjugative DNA transfer); OSY35698.1 (Hypothetical protein); OSY35700.1 (Hypothetical protein); OSY35701.1 (Hypothetical protein)
Mixed, incl. Chloroalkane and chloroalkene degradation, and AMP binding: acsA_1 (Acetyl-coenzyme A synthetase); acsA_2 (Acetyl-coenzyme A synthetase); dhaT_1 (1,3-propanediol dehydrogenase); mmsA (Methylmalonate-semialdehyde dehydrogenase [acylating]); ald_1 (3-succinoylsemialdehyde-pyridine dehydrogenase); TynA (Histamine oxidase); davT (5-aminovalerate aminotransferase DavT); acyP (Acylphosphatase); geoB_1 (Geranial dehydrogenase); mmsB_3 (3-hydroxyisobutyrate dehydrogenase); acsA_4 (Acetyl-coenzyme A synthetase); acsA_5 (Acetyl-coenzyme A synthetase); gadB (Glutamate decarboxylase); iolA (Methylmalonate semialdehyde dehydrogenase [acylating]); flhA (S-(hydroxymethyl)glutathione dehydrogenase); ald_2 (3-succinoylsemialdehyde-pyridine dehydrogenase); qedA (Quinoprotein ethanol dehydrogenase precursor); OSY37985.1 (Taurine catabolism dioxygenase TauD, TfdA family); acsA_7 (Acetyl-coenzyme A synthetase); accD5_2 (Putative propionyl-CoA carboxylase beta chain 5); accC_2 (Biotin carboxylase); garK (Glycerate 2-kinase); adhT_2 (Alcohol dehydrogenase); geoB_2 (Geranial dehydrogenase); adhD_3 (Putative alcohol dehydrogenase D); geoB_3 (Geranial dehydrogenase); mmsB_4 (3-hydroxyisobutyrate dehydrogenase); OSY35830.1 (Hypothetical protein); BioW (Hypothetical protein); linB (Haloalkane dehalogenase); acsA_8 (Acetyl-coenzyme A synthetase); geoB_4 (Geranial dehydrogenase); geoB_6 (Geranial dehydrogenase); adhE (Aldehyde-alcohol dehydrogenase); alkH (Aldehyde dehydrogenase)
beta-Alanine metabolism, and AMP binding: acsA_1 (Acetyl-coenzyme A synthetase); acsA_2 (Acetyl-coenzyme A synthetase); mmsA (Methylmalonate-semialdehyde dehydrogenase [acylating]); TynA (Histamine oxidase); davT (5-aminovalerate aminotransferase DavT); acyP (Acylphosphatase); geoB_1 (Geranial dehydrogenase); mmsB_3 (3-hydroxyisobutyrate dehydrogenase); acsA_4 (Acetyl-coenzyme A synthetase); acsA_5 (Acetyl-coenzyme A synthetase); gadB (Glutamate decarboxylase); iolA (Methylmalonate semialdehyde dehydrogenase [acylating]); OSY37985.1 (Taurine catabolism dioxygenase TauD, TfdA family); acsA_7 (Acetyl-coenzyme A synthetase); accD5_2 (Putative propionyl-CoA carboxylase beta chain 5); accC_2 (Biotin carboxylase); garK (Glycerate 2-kinase); geoB_2 (Geranial dehydrogenase); geoB_3 (Geranial dehydrogenase); mmsB_4 (3-hydroxyisobutyrate dehydrogenase); OSY35830.1 (Hypothetical protein); BioW (Hypothetical protein); acsA_8 (Acetyl-coenzyme A synthetase); geoB_4 (Geranial dehydrogenase); geoB_6 (Geranial dehydrogenase); alkH (Aldehyde dehydrogenase)
Mostly uncharacterized, incl. TrwC relaxase, and Homeodomain-like domain: recD2_2 (ATP-dependent RecD-like DNA helicase); OSY34989.1 (Hypothetical protein); OSY34990.1 (Hypothetical protein); OSY34991.1 (Hypothetical protein); OSY34992.1 (Hypothetical protein); OSY34993.1 (TraM recognition site of TraD and TraG); OSY34994.1 (Hypothetical protein); OSY34995.1 (Hypothetical protein); whiB1_4 (Transcriptional regulator WhiB1); OSY34997.1 (Hypothetical protein); OSY34998.1 (Hypothetical protein); OSY34999.1 (Helix-turn-helix domain protein); OSY35000.1 (Hypothetical protein)
Mostly uncharacterized, incl. Homeodomain-like domain: OSY34989.1 (Hypothetical protein); OSY34990.1 (Hypothetical protein); OSY34991.1 (Hypothetical protein); OSY34992.1 (Hypothetical protein); OSY34994.1 (Hypothetical protein); OSY34995.1 (Hypothetical protein); whiB1_4 (Transcriptional regulator WhiB1)
Mixed, incl. AMP binding, and Methylmalonate-semialdehyde dehydrogenase: acsA_1 (Acetyl-coenzyme A synthetase); acsA_2 (Acetyl-coenzyme A synthetase); mmsA (Methylmalonate-semialdehyde dehydrogenase [acylating]); acyP (Acylphosphatase); geoB_1 (Geranial dehydrogenase); mmsB_3 (3-hydroxyisobutyrate dehydrogenase); acsA_4 (Acetyl-coenzyme A synthetase); acsA_5 (Acetyl-coenzyme A synthetase); iolA (Methylmalonate semialdehyde dehydrogenase [acylating]); acsA_7 (Acetyl-coenzyme A synthetase); accD5_2 (Putative propionyl-CoA carboxylase beta chain 5); accC_2 (Biotin carboxylase); mmsB_4 (3-hydroxyisobutyrate dehydrogenase); OSY35830.1 (Hypothetical protein); BioW (Hypothetical protein); acsA_8 (Acetyl-coenzyme A synthetase); geoB_4 (Geranial dehydrogenase)
Mixed, incl. Integrase, catalytic domain, and Helix-turn-helix domain, group 17: xerD_1 (Tyrosine recombinase XerD); OSY43687.1 (Site-specific tyrosine recombinase XerD); OSY43688.1 (Hypothetical protein); OSY42566.1 (Putative prophage phiRv2 integrase); OSY42176.1 (Helix-turn-helix domain protein); yjiR_1 (Putative HTH-type transcriptional regulator YjiR); OSY42178.1 (Hypothetical protein); OSY42179.1 (Hypothetical protein); OSY42180.1 (Hypothetical protein); eccCa1_1 (ESX-1 secretion system protein EccCa1); OSY42182.1 (Hypothetical protein); OSY42183.1 (Hypothetical protein); OSY42184.1 (Helix-turn-helix domain protein); xerC_2 (Tyrosine recombinase XerC); OSY41225.1 (Hypothetical protein); pinR (Putative DNA-invertase from lambdoid prophage Rac); OSY40533.1 (DNA utilization protein GntX); OSY40549.1 (Hypothetical protein); yedK (Putative SOS response-associated peptidase YedK); OSY40553.1 (Alpha/beta hydrolase family protein); OSY39381.1 (Helix-turn-helix domain protein); xerD_3 (Tyrosine recombinase XerD); OSY37116.1 (Hypothetical protein); xerD_4 (Tyrosine recombinase XerD); OSY37118.1 (Site-specific tyrosine recombinase XerC); OSY37119.1 (Transposase); OSY36727.1 (Helix-turn-helix domain protein); OSY36728.1 (Putative prophage phiRv2 integrase); OSY36114.1 (Putative prophage phiRv2 integrase); OSY36016.1 (Hypothetical protein); OSY36017.1 (Hypothetical protein); OSY36018.1 (Hypothetical protein); IntA (Putative prophage phiRv2 integrase); OSY35304.1 (Hypothetical protein); OSY35305.1 (Helix-turn-helix domain protein); OSY35306.1 (Transposase from transposon Tn916); OSY35213.1 (Putative prophage phiRv2 integrase); OSY35076.1 (Putative prophage phiRv2 integrase); OSY34684.1 (Phosphotransferase enzyme family protein); OSY34685.1 (6-phosphogluconate phosphatase); lldR_5 (Putative L-lactate dehydrogenase operon regulatory protein); OSY34687.1 (Hypothetical protein); OSY34688.1 (Hypothetical protein); OSY34689.1 (Hypothetical protein); OSY34690.1 (Hypothetical protein); OSY34691.1 (Hypothetical protein); OSY34692.1 (FtsK/SpoIIIE family protein); OSY34693.1 (Hypothetical protein); OSY34694.1 (Hypothetical protein); OSY34695.1 (Hypothetical protein); OSY34696.1 (Helix-turn-helix domain protein); OSY34697.1 (Putative prophage phiRv2 integrase); ssb_4 (Single-stranded DNA-binding protein); OSY34671.1 (Hypothetical protein); OSY34672.1 (Hypothetical protein); OSY34563.1 (Hypothetical protein); xerC_5 (Tyrosine recombinase XerC); OSY34485.1 (Site-specific tyrosine recombinase XerC); OSY34372.1 (Hypothetical protein); OSY34373.1 (Hypothetical protein)
Mixed, incl. Integrase, catalytic domain, and Helix-turn-helix domain, group 17: OSY42566.1 (Putative prophage phiRv2 integrase); OSY42176.1 (Helix-turn-helix domain protein); yjiR_1 (Putative HTH-type transcriptional regulator YjiR); OSY42178.1 (Hypothetical protein); OSY42179.1 (Hypothetical protein); OSY42180.1 (Hypothetical protein); eccCa1_1 (ESX-1 secretion system protein EccCa1); OSY42182.1 (Hypothetical protein); OSY42183.1 (Hypothetical protein); OSY42184.1 (Helix-turn-helix domain protein); xerC_2 (Tyrosine recombinase XerC); pinR (Putative DNA-invertase from lambdoid prophage Rac); OSY39381.1 (Helix-turn-helix domain protein); xerD_3 (Tyrosine recombinase XerD); OSY36727.1 (Helix-turn-helix domain protein); OSY36728.1 (Putative prophage phiRv2 integrase); OSY36114.1 (Putative prophage phiRv2 integrase); OSY36016.1 (Hypothetical protein); OSY36017.1 (Hypothetical protein); OSY36018.1 (Hypothetical protein); IntA (Putative prophage phiRv2 integrase); OSY35304.1 (Hypothetical protein); OSY35305.1 (Helix-turn-helix domain protein); OSY35306.1 (Transposase from transposon Tn916); OSY35213.1 (Putative prophage phiRv2 integrase); OSY35076.1 (Putative prophage phiRv2 integrase); OSY34684.1 (Phosphotransferase enzyme family protein); OSY34685.1 (6-phosphogluconate phosphatase); lldR_5 (Putative L-lactate dehydrogenase operon regulatory protein); OSY34687.1 (Hypothetical protein); OSY34688.1 (Hypothetical protein); OSY34689.1 (Hypothetical protein); OSY34690.1 (Hypothetical protein); OSY34691.1 (Hypothetical protein); OSY34692.1 (FtsK/SpoIIIE family protein); OSY34693.1 (Hypothetical protein); OSY34694.1 (Hypothetical protein); OSY34695.1 (Hypothetical protein); OSY34696.1 (Helix-turn-helix domain protein); OSY34697.1 (Putative prophage phiRv2 integrase); ssb_4 (Single-stranded DNA-binding protein); OSY34671.1 (Hypothetical protein); OSY34672.1 (Hypothetical protein); OSY34485.1 (Site-specific tyrosine recombinase XerC); OSY34372.1 (Hypothetical protein); OSY34373.1 (Hypothetical protein)
Mixed, incl. Pfam phage integrase family, and DNA replication, synthesis of RNA primer: OSY42566.1 (Putative prophage phiRv2 integrase); OSY42176.1 (Helix-turn-helix domain protein); yjiR_1 (Putative HTH-type transcriptional regulator YjiR); OSY42178.1 (Hypothetical protein); OSY42179.1 (Hypothetical protein); OSY42180.1 (Hypothetical protein); eccCa1_1 (ESX-1 secretion system protein EccCa1); OSY42182.1 (Hypothetical protein); OSY42183.1 (Hypothetical protein); OSY42184.1 (Helix-turn-helix domain protein); xerC_2 (Tyrosine recombinase XerC); pinR (Putative DNA-invertase from lambdoid prophage Rac); OSY39381.1 (Helix-turn-helix domain protein); xerD_3 (Tyrosine recombinase XerD); OSY36727.1 (Helix-turn-helix domain protein); OSY36728.1 (Putative prophage phiRv2 integrase); OSY36114.1 (Putative prophage phiRv2 integrase); OSY36016.1 (Hypothetical protein); OSY36017.1 (Hypothetical protein); OSY36018.1 (Hypothetical protein); IntA (Putative prophage phiRv2 integrase); OSY35304.1 (Hypothetical protein); OSY35305.1 (Helix-turn-helix domain protein); OSY35306.1 (Transposase from transposon Tn916); OSY35213.1 (Putative prophage phiRv2 integrase); OSY35076.1 (Putative prophage phiRv2 integrase); ssb_4 (Single-stranded DNA-binding protein); OSY34671.1 (Hypothetical protein); OSY34672.1 (Hypothetical protein); OSY34485.1 (Site-specific tyrosine recombinase XerC); OSY34372.1 (Hypothetical protein); OSY34373.1 (Hypothetical protein)
Pfam phage integrase family, and Helix-turn-helix domain: OSY42566.1 (Putative prophage phiRv2 integrase); xerC_2 (Tyrosine recombinase XerC); pinR (Putative DNA-invertase from lambdoid prophage Rac); OSY39381.1 (Helix-turn-helix domain protein); xerD_3 (Tyrosine recombinase XerD); OSY36727.1 (Helix-turn-helix domain protein); OSY36728.1 (Putative prophage phiRv2 integrase); OSY36114.1 (Putative prophage phiRv2 integrase); IntA (Putative prophage phiRv2 integrase); OSY35304.1 (Hypothetical protein); OSY35305.1 (Helix-turn-helix domain protein); OSY35306.1 (Transposase from transposon Tn916); OSY35213.1 (Putative prophage phiRv2 integrase); OSY35076.1 (Putative prophage phiRv2 integrase); OSY34485.1 (Site-specific tyrosine recombinase XerC); OSY34372.1 (Hypothetical protein); OSY34373.1 (Hypothetical protein)
Pfam phage integrase family, and Recombinase: OSY42566.1 (Putative prophage phiRv2 integrase); xerC_2 (Tyrosine recombinase XerC); pinR (Putative DNA-invertase from lambdoid prophage Rac); OSY39381.1 (Helix-turn-helix domain protein); xerD_3 (Tyrosine recombinase XerD); OSY36727.1 (Helix-turn-helix domain protein); OSY36728.1 (Putative prophage phiRv2 integrase); OSY36114.1 (Putative prophage phiRv2 integrase); IntA (Putative prophage phiRv2 integrase); OSY35213.1 (Putative prophage phiRv2 integrase); OSY35076.1 (Putative prophage phiRv2 integrase); OSY34485.1 (Site-specific tyrosine recombinase XerC)
Pfam phage integrase family: OSY42566.1 (Putative prophage phiRv2 integrase); xerC_2 (Tyrosine recombinase XerC); OSY36114.1 (Putative prophage phiRv2 integrase); IntA (Putative prophage phiRv2 integrase); OSY35213.1 (Putative prophage phiRv2 integrase); OSY35076.1 (Putative prophage phiRv2 integrase); OSY34485.1 (Site-specific tyrosine recombinase XerC)
Mixed, incl. AMP binding, and Methylmalonate-semialdehyde dehydrogenase: acsA_2 (Acetyl-coenzyme A synthetase); mmsA (Methylmalonate-semialdehyde dehydrogenase [acylating]); mmsB_3 (3-hydroxyisobutyrate dehydrogenase); acsA_4 (Acetyl-coenzyme A synthetase); acsA_5 (Acetyl-coenzyme A synthetase); iolA (Methylmalonate semialdehyde dehydrogenase [acylating]); mmsB_4 (3-hydroxyisobutyrate dehydrogenase); OSY35830.1 (Hypothetical protein); BioW (Hypothetical protein); acsA_8 (Acetyl-coenzyme A synthetase); geoB_4 (Geranial dehydrogenase)
ATP-grasp domain, and Acetyl-coenzyme A synthetase N-terminus: acsA_2 (Acetyl-coenzyme A synthetase); acsA_5 (Acetyl-coenzyme A synthetase); iolA (Methylmalonate semialdehyde dehydrogenase [acylating]); OSY35830.1 (Hypothetical protein); BioW (Hypothetical protein); acsA_8 (Acetyl-coenzyme A synthetase)
Mixed, incl. DNA replication, synthesis of RNA primer, and FtsK/SpoIIIE family: OSY42176.1 (Helix-turn-helix domain protein); yjiR_1 (Putative HTH-type transcriptional regulator YjiR); OSY42178.1 (Hypothetical protein); OSY42179.1 (Hypothetical protein); OSY42180.1 (Hypothetical protein); eccCa1_1 (ESX-1 secretion system protein EccCa1); OSY42182.1 (Hypothetical protein); OSY42183.1 (Hypothetical protein); OSY42184.1 (Helix-turn-helix domain protein); ssb_4 (Single-stranded DNA-binding protein); OSY34671.1 (Hypothetical protein); OSY34672.1 (Hypothetical protein)
Mixed, incl. DNA replication, synthesis of RNA primer, and FtsK/SpoIIIE family: OSY42178.1 (Hypothetical protein); OSY42179.1 (Hypothetical protein); OSY42180.1 (Hypothetical protein); eccCa1_1 (ESX-1 secretion system protein EccCa1); OSY42182.1 (Hypothetical protein); OSY42183.1 (Hypothetical protein); OSY42184.1 (Helix-turn-helix domain protein)
Mostly uncharacterized, incl. Replication initiator protein, and FtsK/SpoIIIE family: OSY34684.1 (Phosphotransferase enzyme family protein); OSY34685.1 (6-phosphogluconate phosphatase); lldR_5 (Putative L-lactate dehydrogenase operon regulatory protein); OSY34687.1 (Hypothetical protein); OSY34688.1 (Hypothetical protein); OSY34689.1 (Hypothetical protein); OSY34690.1 (Hypothetical protein); OSY34691.1 (Hypothetical protein); OSY34692.1 (FtsK/SpoIIIE family protein); OSY34693.1 (Hypothetical protein); OSY34694.1 (Hypothetical protein); OSY34695.1 (Hypothetical protein); OSY34696.1 (Helix-turn-helix domain protein); OSY34697.1 (Putative prophage phiRv2 integrase)
Mixed, incl. Replication initiator protein, and FtsK/SpoIIIE family: OSY34692.1 (FtsK/SpoIIIE family protein); OSY34693.1 (Hypothetical protein); OSY34694.1 (Hypothetical protein); OSY34695.1 (Hypothetical protein); OSY34696.1 (Helix-turn-helix domain protein); OSY34697.1 (Putative prophage phiRv2 integrase)
Mixed, incl. Haloacid dehalogenase-like hydrolase, and Aminoglycoside phosphotransferase: OSY34684.1 (Phosphotransferase enzyme family protein); OSY34685.1 (6-phosphogluconate phosphatase); lldR_5 (Putative L-lactate dehydrogenase operon regulatory protein); OSY34687.1 (Hypothetical protein); OSY34688.1 (Hypothetical protein)
Mixed, incl. Integrase, catalytic domain, and Peptidyl-lysine acetylation: xerD_1 (Tyrosine recombinase XerD); OSY43687.1 (Site-specific tyrosine recombinase XerD); OSY43688.1 (Hypothetical protein); OSY41225.1 (Hypothetical protein); OSY40533.1 (DNA utilization protein GntX); OSY40549.1 (Hypothetical protein); yedK (Putative SOS response-associated peptidase YedK); OSY40553.1 (Alpha/beta hydrolase family protein); OSY37116.1 (Hypothetical protein); xerD_4 (Tyrosine recombinase XerD); OSY37118.1 (Site-specific tyrosine recombinase XerC); OSY37119.1 (Transposase); OSY34563.1 (Hypothetical protein); xerC_5 (Tyrosine recombinase XerC)
Mixed, incl. Integrase/recombinase, N-terminal, and Tyrosine-based site-specific recombinase activity: xerD_1 (Tyrosine recombinase XerD); OSY43687.1 (Site-specific tyrosine recombinase XerD); OSY43688.1 (Hypothetical protein); OSY41225.1 (Hypothetical protein); OSY40533.1 (DNA utilization protein GntX); OSY34563.1 (Hypothetical protein); xerC_5 (Tyrosine recombinase XerC)
Mixed, incl. Transposition, and Integrase, catalytic core: OSY44125.1 (Fic/DOC family protein); OSY44134.1 (Adenosine monophosphate-protein transferase SoFic); OSY42801.1 (Hypothetical protein); OSY42802.1 (Polyketide cyclase / dehydrase and lipid transport); OSY42803.1 (Major Facilitator Superfamily protein); OSY42132.1 (Transposase, Mutator family); OSY41806.1 (Hypothetical protein); irtA_2 (Iron import ATP-binding/permease protein IrtA); OSY41440.1 (Hypothetical protein); OSY41441.1 (Hypothetical protein); OSY41442.1 (Hypothetical protein); yhjX_1 (Putative MFS-type transporter YhjX); OSY41570.1 (Hypothetical protein); OSY39329.1 (Ski2-like helicase); OSY39330.1 (Restriction endonuclease); OSY37936.1 (Hypothetical protein); OSY37937.1 (Hypothetical protein); OSY37938.1 (Aminopeptidase S); doc (Toxin Doc); OSY37281.1 (Hypothetical protein); OSY37043.1 (Integrase core domain protein); OSY37044.1 (Hypothetical protein); OSY37120.1 (Transposase); OSY36721.1 (Integrase core domain protein); OSY36722.1 (Hypothetical protein); OSY35995.1 (Transposase); OSY35073.1 (Hypothetical protein); OSY35074.1 (IS2 transposase TnpB); OSY35075.1 (Transposase); OSY35097.1 (IS2 transposase TnpB); OSY35098.1 (Transposase); OSY35099.1 (Hypothetical protein); OSY35100.1 (Hypothetical protein); OSY35101.1 (Transposase DDE domain protein); OSY35102.1 (Transposase DDE domain protein); OSY35009.1 (Hypothetical protein); OSY34735.1 (Transposase); OSY34737.1 (Integrase core domain protein); OSY34738.1 (Transposase DDE domain protein); OSY34676.1 (Transposase, Mutator family); OSY34572.1 (Hypothetical protein); OSY34573.1 (Hypothetical protein); OSY34561.1 (Hypothetical protein); vapC3 (Ribonuclease VapC3); vapB3 (Antitoxin VapB3); OSY34493.1 (Integrase core domain protein); OSY34494.1 (Transposase); OSY34495.1 (Integrase core domain protein); OSY34481.1 (Transposase); OSY34456.1 (Integrase core domain protein); OSY34443.1 (Transposase DDE domain protein); OSY34376.1 (Hypothetical protein); OSY34377.1 (transposase/IS protein); yacG (DNA gyrase inhibitor YacG); OSY34371.1 (Integrase core domain protein); OSY34364.1 (Transposase); OSY34362.1 (Transposase DDE domain protein)
Transposition, and Integrase, catalytic core: OSY42132.1 (Transposase, Mutator family); yhjX_1 (Putative MFS-type transporter YhjX); OSY41570.1 (Hypothetical protein); OSY37043.1 (Integrase core domain protein); OSY37044.1 (Hypothetical protein); OSY37120.1 (Transposase); OSY36721.1 (Integrase core domain protein); OSY36722.1 (Hypothetical protein); OSY35995.1 (Transposase); OSY35073.1 (Hypothetical protein); OSY35074.1 (IS2 transposase TnpB); OSY35075.1 (Transposase); OSY35097.1 (IS2 transposase TnpB); OSY35098.1 (Transposase); OSY35099.1 (Hypothetical protein); OSY35100.1 (Hypothetical protein); OSY35101.1 (Transposase DDE domain protein); OSY35102.1 (Transposase DDE domain protein); OSY35009.1 (Hypothetical protein); OSY34735.1 (Transposase); OSY34737.1 (Integrase core domain protein); OSY34738.1 (Transposase DDE domain protein); OSY34676.1 (Transposase, Mutator family); OSY34572.1 (Hypothetical protein); OSY34573.1 (Hypothetical protein); OSY34561.1 (Hypothetical protein); vapC3 (Ribonuclease VapC3); vapB3 (Antitoxin VapB3); OSY34493.1 (Integrase core domain protein); OSY34494.1 (Transposase); OSY34495.1 (Integrase core domain protein); OSY34481.1 (Transposase); OSY34456.1 (Integrase core domain protein); OSY34443.1 (Transposase DDE domain protein); OSY34376.1 (Hypothetical protein); OSY34377.1 (transposase/IS protein); yacG (DNA gyrase inhibitor YacG); OSY34371.1 (Integrase core domain protein); OSY34364.1 (Transposase); OSY34362.1 (Transposase DDE domain protein)
